Pinene, camphor and geraniol degradation - Nitrincola iocasae
KEGG pathway nik00907
Organism: Nitrincola iocasae (Prokaryotes > Bacteria > other Gammaproteobacteria > Nitrincola)
Projected from a reference pathway through KEGG orthologs, so not all of it need apply to this organism.
Class: Metabolism > Metabolism of terpenoids and polyketides

[Reactions]
- 3-Hydroxy-3-(4-methylpent-3-en-1-yl)glutaryl-CoA => 7-Methyl-3-oxo-6-octenoyl-CoA. 3-Hydroxy-3-(4-methylpent-3-en-1-yl)glutaryl-CoA <=> 7-Methyl-3-oxo-6-octenoyl-CoA + Acetate (R08090, EC 4.1.3.4). Catalysed by hydroxymethylglutaryl-CoA lyase: F5I99_07840.
- 7-Methyl-3-oxo-6-octenoyl-CoA => 5-Methylhex-4-enoyl-CoA. 7-Methyl-3-oxo-6-octenoyl-CoA + CoA <=> 5-Methylhex-4-enoyl-CoA + Acetyl-CoA (R08091, EC 2.3.1.16). Catalysed by acetyl-CoA acyltransferase: F5I99_12565, fadA (F5I99_15405).
- (2E)-5-Methylhexa-2,4-dienoyl-CoA => 3-Hydroxy-5-methylhex-4-enoyl-CoA. (2E)-5-Methylhexa-2,4-dienoyl-CoA + H2O <=> 3-Hydroxy-5-methylhex-4-enoyl-CoA (R08093, EC 4.2.1.17). Catalysed by 3-hydroxyacyl-CoA dehydrogenase / enoyl-CoA hydratase / 3-hydroxybutyryl-CoA epimerase / enoyl-CoA isomerase: fadB (F5I99_15410).
- 3-Hydroxy-5-methylhex-4-enoyl-CoA => 5-Methyl-3-oxo-4-hexenoyl-CoA. 3-Hydroxy-5-methylhex-4-enoyl-CoA + NAD+ <=> 5-Methyl-3-oxo-4-hexenoyl-CoA + NADH + H+ (R08094, EC 1.1.1.35). Catalysed by 3-hydroxyacyl-CoA dehydrogenase / enoyl-CoA hydratase / 3-hydroxybutyryl-CoA epimerase / enoyl-CoA isomerase: fadB.
- 5-Methyl-3-oxo-4-hexenoyl-CoA => 3-Methylcrotonyl-CoA. 5-Methyl-3-oxo-4-hexenoyl-CoA + CoA <=> 3-Methylcrotonyl-CoA + Acetyl-CoA (R08095, EC 2.3.1.16). Catalysed by acetyl-CoA acyltransferase: F5I99_12565, fadA.
- cis-2-Methyl-5-isopropylhexa-2,5-dienoyl-CoA => 3-Hydroxy-2,6-dimethyl-5-methylene-heptanoyl-CoA. cis-2-Methyl-5-isopropylhexa-2,5-dienoyl-CoA + H2O <=> 3-Hydroxy-2,6-dimethyl-5-methylene-heptanoyl-CoA (R06411, EC 4.2.1.17). Catalysed by 3-hydroxyacyl-CoA dehydrogenase / enoyl-CoA hydratase / 3-hydroxybutyryl-CoA epimerase / enoyl-CoA isomerase: fadB.
- trans-2-Methyl-5-isopropylhexa-2,5-dienoyl-CoA => 3-Hydroxy-2,6-dimethyl-5-methylene-heptanoyl-CoA. trans-2-Methyl-5-isopropylhexa-2,5-dienoyl-CoA + H2O <=> 3-Hydroxy-2,6-dimethyl-5-methylene-heptanoyl-CoA (R06412, EC 4.2.1.17). Catalysed by 3-hydroxyacyl-CoA dehydrogenase / enoyl-CoA hydratase / 3-hydroxybutyryl-CoA epimerase / enoyl-CoA isomerase: fadB.
